Nitrogen metabolism in Thermodesulfatator indicus DSM 15286
Subsystem of EMBL GEMs Thermodesulfatator indicus DSM 15286, a genome-scale metabolic model of Thermodesulfatator indicus DSM 15286. It holds 4 reactions and 4 genes.
The model file names no subsystems; reactions are grouped by the subsystem or pathway that their identifiers have in BiGG, VMH, KEGG or MetaCyc, so a group may be only a fragment of its pathway.

1. Cyanate aminohydrolase (CYNTAH), EC 4.2.1.104
   Cyanate + 3 H+ + Bicarbonate => 2 CO2 + Ammonium  (cytosol)
   Genes: WP_013907668.1

2. Nitrate reductase (Menaquinol-8) (periplasm) (NO3R2bpp), EC 1.7.99.4
   Menaquinol 8 [cytosol] + Nitrate [periplasm] => Menaquinone 8 [cytosol] + H2O [periplasm] + Nitrite [periplasm]

3. Nitric oxide reductase (rubredoxin) (NORRDX)
   2 H+ + 2 Nitric oxide + 2 Rubredoxin reduced => H2O + Nitrous oxide + 2 Rubredoxin oxidized  (cytosol)
   Genes: WP_013907578.1 and WP_013908645.1

4. Nitrous oxide reductase (nadh) (N2OR), EC 1.7.99.6
   H+ + Nitrous oxide + NADH => H2O + NAD+ + Nitrogen  (cytosol)
   Genes: WP_013907633.1